Gluconeogenesis in Lactobacillus hominis DSM 23910 = CRBIP 24.179

Class: Carbohydrate biosynthesis. Proteins placed by automatic annotation (unreviewed entries).

Member: pyruvate, water dikinase (EC 2.7.9.2). Genes: BN55_03870 (I7JU77)
  pyruvate + ATP + H2O = phosphoenolpyruvate + AMP + phosphate + 2 H(+) [RHEA:11364]
Member: glucose-6-phosphate isomerase (EC 5.3.1.9). Genes: pgi (BN55_08395, I7IW91)
  alpha-D-glucose 6-phosphate = beta-D-fructose 6-phosphate [RHEA:11816]
Member: triose-phosphate isomerase (EC 5.3.1.1). Genes: tpiA (BN55_08655, I7LB14)
  D-glyceraldehyde 3-phosphate = dihydroxyacetone phosphate [RHEA:18585]
Member: phosphoenolpyruvate carboxykinase (ATP) (EC 4.1.1.49). Genes: BN55_07410 (I7L9I6)
  oxaloacetate + ATP = phosphoenolpyruvate + ADP + CO2 [RHEA:18617]
